Arginine and proline metabolism - Thermophilibacter immobilis
KEGG pathway tio00330
Organism: Thermophilibacter immobilis (Prokaryotes > Bacteria > Actinomycetota > Thermophilibacter)
The steps and any description are KEGG's general ones. This genome's genes are matched to them by orthology.
Only part of this genome's gene assignments is listed here.
Class: Metabolism > Amino acid metabolism

Proline biosynthesis, glutamate => proline (module M00015, complete in this genome)
1. L-Glutamate => L-Glutamyl 5-phosphate. ATP + L-Glutamate <=> ADP + L-Glutamyl 5-phosphate (R00239, EC 2.7.2.11). Catalysed by glutamate 5-kinase: proB (INP52_05410).
2. L-Glutamyl 5-phosphate => L-Glutamate 5-semialdehyde. L-Glutamate 5-semialdehyde + Orthophosphate + NADP+ <=> L-Glutamyl 5-phosphate + NADPH + H+ (R03313, EC 1.2.1.41). Catalysed by glutamate-5-semialdehyde dehydrogenase: INP52_05405.
3. L-Glutamate 5-semialdehyde <=> (S)-1-Pyrroline-5-carboxylate. L-Glutamate 5-semialdehyde <=> (S)-1-Pyrroline-5-carboxylate + H2O (R03314). Non-enzymatic.
4. (S)-1-Pyrroline-5-carboxylate <=> L-Proline. L-Proline + NADP+ <=> (S)-1-Pyrroline-5-carboxylate + NADPH + H+ (R01251, EC 1.5.1.2). Catalysed by pyrroline-5-carboxylate reductase: proC (INP52_06480).

Further reactions
  (S)-1-Pyrroline-5-carboxylate <=> L-Proline. L-Proline + NAD+ <=> (S)-1-Pyrroline-5-carboxylate + NADH + H+ (R01248, EC 1.5.1.2). Catalysed by pyrroline-5-carboxylate reductase: proC.
  L-1-Pyrroline-3-hydroxy-5-carboxylate => Hydroxyproline. Hydroxyproline + NAD+ <=> L-1-Pyrroline-3-hydroxy-5-carboxylate + NADH + H+ (R03291, EC 1.5.1.2). Catalysed by pyrroline-5-carboxylate reductase: proC.
  L-1-Pyrroline-3-hydroxy-5-carboxylate => Hydroxyproline. Hydroxyproline + NADP+ <=> L-1-Pyrroline-3-hydroxy-5-carboxylate + NADPH + H+ (R03293, EC 1.5.1.2). Catalysed by pyrroline-5-carboxylate reductase: proC.
  L-erythro-4-Hydroxyglutamate => (4R)-4-Hydroxy-2-oxoglutarate. L-erythro-4-Hydroxyglutamate + 2-Oxoglutarate <=> (4R)-4-Hydroxy-2-oxoglutarate + L-Glutamate (R05052, EC 2.6.1.1). Catalysed by aspartate aminotransferase: INP52_00545.
  Peptide => L-Proline. Peptide + H2O <=> L-Proline + Peptide (R00135, EC 3.4.11.5). Catalysed by proline iminopeptidase: INP52_05095.

Modules complete in this genome
  Proline biosynthesis, glutamate => proline (M00015)
